L-lysine degradation via saccharopine pathway in Anopheles gambiae

Class: Amino-acid degradation. Proteins placed by automatic annotation (unreviewed entries).

Sub-pathway: glutaryl-CoA from L-lysine
Step 1 of 6: saccharopine dehydrogenase (NADP(+), L-lysine-forming) (EC 1.5.1.8); saccharopine dehydrogenase (NAD(+), L-glutamate-forming) (EC 1.5.1.9). Genes: AGAP008632 (A0A1S4GZJ7)
  L-saccharopine + NADP(+) + H2O = L-lysine + 2-oxoglutarate + NADPH + H(+) [RHEA:19373]
  L-saccharopine + NAD(+) + H2O = (S)-2-amino-6-oxohexanoate + L-glutamate + NADH + H(+) [RHEA:24520]

Not placed at a step:
Other members. Genes: 1270895 (Q7PSM6)
